One subsystem of EMBL GEMs Solimonas aquatica DSM 25927, a genome-scale metabolic model of Solimonas aquatica DSM 25927: 8 reactions and 10 genes.
The model file names no subsystems; reactions are grouped by the subsystem or pathway that their identifiers have in BiGG, VMH, KEGG or MetaCyc, so a group may be only a fragment of its pathway.

1. D-serine dehydrogenase
   NADP+ + D-Serine ⇌ 2-Aminomalonate semialdehyde + H+ + NADPH  (cytosol)
   Genes: WP_093281556.1

2. L-serine dehydrogenase, EC 1.1.1.276
   NADP+ + L-Serine ⇌ 2-Aminomalonate semialdehyde + H+ + NADPH  (cytosol)
   Genes: WP_093281556.1 or WP_093289118.1

3. Phosphoglycerate dehydrogenase, EC 1.1.1.95
   3-Phospho-D-glycerate + NAD+ → 3-Phosphohydroxypyruvate + H+ + NADH  (cytosol)
   Genes: WP_093280770.1 or WP_093282259.1

4. Phosphoserine transaminase, EC 2.6.1.52
   3-Phosphohydroxypyruvate + L-Glutamate → 2-Oxoglutarate + O-Phospho-L-serine  (cytosol)
   Genes: WP_093280768.1

5. Phosphoserine phosphatase (L-serine), EC 3.1.3.3
   H2O + O-Phospho-L-serine → Phosphate + L-Serine  (cytosol)
   Genes: WP_093283915.1 or WP_093285474.1

6. Glycine hydroxymethyltransferase, reversible, EC 2.1.2.1
   L-Serine + 5,6,7,8-Tetrahydrofolate ⇌ Glycine + H2O + 5,10-Methylenetetrahydrofolate  (cytosol)
   Genes: WP_093288764.1

7. Glycine C-acetyltransferase, EC 2.3.1.37
   Acetyl-CoA + Glycine ⇌ L-2-Amino-3-oxobutanoate + CoA  (cytosol)

8. L-serine deaminase, EC 4.3.1.19
   L-Serine → Ammonium + Pyruvate  (cytosol)
   Genes: WP_093282543.1 or WP_093289240.1

Genes: WP_093281556.1, WP_093288764.1, WP_093289118.1, WP_093280770.1, WP_093282259.1, WP_093280768.1, WP_093283915.1, WP_093285474.1, WP_093282543.1, WP_093289240.1

Subsystem: Glycine and Serine Metabolism